Pathway: Purine metabolism - Streptomyces chromofuscus
KEGG pathway schf00230
Organism: Streptomyces chromofuscus (Prokaryotes > Bacteria > Actinomycetota > Streptomyces)
Derived from the reference map by orthology, which does not show that the pathway is active here.
Only part of this genome's gene assignments is listed here.
Class: Metabolism > Nucleotide metabolism

De novo purine biosynthesis, PRPP + glutamine => IMP (module M00048, complete in this genome)
1) 5-Phospho-alpha-D-ribose 1-diphosphate + L-Glutamine => 5-Phosphoribosylamine. 5-Phosphoribosylamine + Diphosphate + L-Glutamate <=> L-Glutamine + 5-Phospho-alpha-D-ribose 1-diphosphate + H2O (R01072, EC 2.4.2.14). Catalysed by amidophosphoribosyltransferase: IPT68_17525.
2) 5-Phosphoribosylamine => 5'-Phosphoribosylglycinamide. ATP + 5-Phosphoribosylamine + Glycine <=> ADP + Orthophosphate + 5'-Phosphoribosylglycinamide (R04144, EC 6.3.4.13). Catalysed by phosphoribosylamine---glycine ligase: purD (IPT68_17610).
3) 5'-Phosphoribosylglycinamide => 5'-Phosphoribosyl-N-formylglycinamide. 10-Formyltetrahydrofolate + 5'-Phosphoribosylglycinamide <=> Tetrahydrofolate + 5'-Phosphoribosyl-N-formylglycinamide (R04325, EC 2.1.2.2). Catalysed by phosphoribosylglycinamide formyltransferase 1: IPT68_22055.
4) 5'-Phosphoribosyl-N-formylglycinamide => 2-(Formamido)-N1-(5'-phosphoribosyl)acetamidine. ATP + 5'-Phosphoribosyl-N-formylglycinamide + L-Glutamine + H2O <=> ADP + Orthophosphate + 2-(Formamido)-N1-(5'-phosphoribosyl)acetamidine + L-Glutamate (R04463, EC 6.3.5.3). Catalysed by phosphoribosylformylglycinamidine synthase subunit PurS: purS (IPT68_17550); phosphoribosylformylglycinamidine synthase subunit PurQ / glutaminase: purQ (IPT68_17545); phosphoribosylformylglycinamidine synthase subunit PurL: purL (IPT68_17540).
5) 2-(Formamido)-N1-(5'-phosphoribosyl)acetamidine => Aminoimidazole ribotide. ATP + 2-(Formamido)-N1-(5'-phosphoribosyl)acetamidine <=> ADP + Orthophosphate + Aminoimidazole ribotide (R04208, EC 6.3.3.1). Catalysed by phosphoribosylformylglycinamidine cyclo-ligase: IPT68_17520.
6) Aminoimidazole ribotide => 5-Carboxyamino-1-(5-phospho-D-ribosyl)imidazole. ATP + Aminoimidazole ribotide + HCO3- <=> ADP + Orthophosphate + 5-Carboxyamino-1-(5-phospho-D-ribosyl)imidazole (R07404, EC 6.3.4.18). Catalysed by 5-(carboxyamino)imidazole ribonucleotide synthase: IPT68_14800.
7) 5-Carboxyamino-1-(5-phospho-D-ribosyl)imidazole <=> 1-(5-Phospho-D-ribosyl)-5-amino-4-imidazolecarboxylate (R07405, EC 5.4.99.18). Catalysed by 5-(carboxyamino)imidazole ribonucleotide mutase: purE (IPT68_14795).
8) 1-(5-Phospho-D-ribosyl)-5-amino-4-imidazolecarboxylate <=> 1-(5'-Phosphoribosyl)-5-amino-4-(N-succinocarboxamide)-imidazole. ATP + 1-(5-Phospho-D-ribosyl)-5-amino-4-imidazolecarboxylate + L-Aspartate <=> ADP + Orthophosphate + 1-(5'-Phosphoribosyl)-5-amino-4-(N-succinocarboxamide)-imidazole (R04591, EC 6.3.2.6). Catalysed by phosphoribosylaminoimidazole-succinocarboxamide synthase: IPT68_17595.
9) 1-(5'-Phosphoribosyl)-5-amino-4-(N-succinocarboxamide)-imidazole <=> 1-(5'-Phosphoribosyl)-5-amino-4-imidazolecarboxamide. 1-(5'-Phosphoribosyl)-5-amino-4-(N-succinocarboxamide)-imidazole <=> Fumarate + 1-(5'-Phosphoribosyl)-5-amino-4-imidazolecarboxamide (R04559, EC 4.3.2.2). Catalysed by adenylosuccinate lyase: IPT68_05445.
10) 1-(5'-Phosphoribosyl)-5-amino-4-imidazolecarboxamide => 1-(5'-Phosphoribosyl)-5-formamido-4-imidazolecarboxamide. 10-Formyltetrahydrofolate + 1-(5'-Phosphoribosyl)-5-amino-4-imidazolecarboxamide <=> Tetrahydrofolate + 1-(5'-Phosphoribosyl)-5-formamido-4-imidazolecarboxamide (R04560, EC 2.1.2.3). Catalysed by phosphoribosylaminoimidazolecarboxamide formyltransferase / IMP cyclohydrolase: purH (IPT68_22060).
11) 1-(5'-Phosphoribosyl)-5-formamido-4-imidazolecarboxamide <=> IMP. IMP + H2O <=> 1-(5'-Phosphoribosyl)-5-formamido-4-imidazolecarboxamide (R01127, EC 3.5.4.10). Catalysed by phosphoribosylaminoimidazolecarboxamide formyltransferase / IMP cyclohydrolase: purH.

Purine degradation, xanthine => urea (module M00546, complete in this genome)
1) Xanthine => Urate. Xanthine + NAD+ + H2O <=> Urate + NADH + H+ (R02103, EC 1.17.1.4). Catalysed by xanthine dehydrogenase YagR molybdenum-binding subunit: IPT68_03180, IPT68_04765; xanthine dehydrogenase YagS FAD-binding subunit: IPT68_03185, IPT68_04770; xanthine dehydrogenase YagT iron-sulfur-binding subunit: IPT68_03190, IPT68_04775.
2) Urate => 5-Hydroxyisourate. Urate + Oxygen + H2O <=> 5-Hydroxyisourate + Hydrogen peroxide (R02106, EC 1.7.3.3). Catalysed by urate oxidase: pucL (IPT68_29600).
3) 5-Hydroxyisourate => 5-Hydroxy-2-oxo-4-ureido-2,5-dihydro-1H-imidazole-5-carboxylate. 5-Hydroxyisourate + H2O <=> 5-Hydroxy-2-oxo-4-ureido-2,5-dihydro-1H-imidazole-5-carboxylate (R06601, EC 3.5.2.17). Catalysed by 5-hydroxyisourate hydrolase: uraH (IPT68_29595).
4) 5-Hydroxy-2-oxo-4-ureido-2,5-dihydro-1H-imidazole-5-carboxylate => (S)-Allantoin. 5-Hydroxy-2-oxo-4-ureido-2,5-dihydro-1H-imidazole-5-carboxylate <=> (S)-Allantoin + CO2 (R06604, EC 4.1.1.97). Catalysed by 2-oxo-4-hydroxy-4-carboxy-5-ureidoimidazoline decarboxylase: IPT68_22285, uraD (IPT68_29590).
5) (S)-Allantoin <=> Allantoate. (S)-Allantoin + H2O <=> Allantoate (R02425, EC 3.5.2.5). Catalysed by allantoinase: allB (IPT68_29795).
6) Allantoate <=> Urea. Allantoate + H2O <=> (S)-Ureidoglycolate + Urea (R02422, EC 3.5.3.4). Catalysed by allantoicase: alc (IPT68_29800).

Adenine ribonucleotide degradation, AMP => Urate (module M00958, complete in this genome)
1) AMP => IMP. Reaction R00181.
2) IMP => Inosine. IMP + H2O <=> Inosine + Orthophosphate (R01126, EC 3.1.3.5). Catalysed by 5'-nucleotidase: IPT68_17170; 5'-nucleotidase: IPT68_13835.
3) From the substrate of step 1: AMP => Adenosine. AMP + H2O <=> Adenosine + Orthophosphate (R00183, EC 3.1.3.5). Catalysed by 5'-nucleotidase: IPT68_17170; 5'-nucleotidase: IPT68_13835.
4) Adenosine => Inosine. Adenosine + H2O <=> Inosine + Ammonia (R01560, EC 3.5.4.4). Catalysed by adenosine deaminase: IPT68_03165, IPT68_21345, IPT68_22580; purine-nucleoside/S-methyl-5'-thioadenosine phosphorylase / adenosine deaminase: pgeF (IPT68_09750).
5) Inosine <=> Hypoxanthine. Inosine + Orthophosphate <=> Hypoxanthine + alpha-D-Ribose 1-phosphate (R01863, EC 2.4.2.1). Catalysed by purine-nucleoside phosphorylase: IPT68_22685; purine-nucleoside/S-methyl-5'-thioadenosine phosphorylase / adenosine deaminase: pgeF.
6) Hypoxanthine => Xanthine. Hypoxanthine + NAD+ + H2O <=> Xanthine + NADH + H+ (R01768, EC 1.17.1.4). Catalysed by xanthine dehydrogenase YagR molybdenum-binding subunit: IPT68_03180, IPT68_04765; xanthine dehydrogenase YagS FAD-binding subunit: IPT68_03185, IPT68_04770; xanthine dehydrogenase YagT iron-sulfur-binding subunit: IPT68_03190, IPT68_04775.
7) Xanthine => Urate. Reaction R02103 (IPT68_03180, IPT68_04765, IPT68_03185, IPT68_04770, IPT68_03190, IPT68_04775), as in step 1 of module M00546.

Guanine ribonucleotide biosynthesis, IMP => GDP,GTP (module M00050, complete in this genome)
1) IMP => Xanthosine 5'-phosphate. IMP + NAD+ + H2O <=> Xanthosine 5'-phosphate + NADH + H+ (R01130, EC 1.1.1.205). Catalysed by IMP dehydrogenase: guaB (IPT68_21835), IPT68_21840.
2) Xanthosine 5'-phosphate => GMP. ATP + Xanthosine 5'-phosphate + Ammonia <=> AMP + Diphosphate + GMP (R01230, EC 6.3.5.2). Catalysed by GMP synthase (glutamine-hydrolysing): guaA (IPT68_21910). Alternatively: ATP + Xanthosine 5'-phosphate + L-Glutamine + H2O <=> AMP + Diphosphate + GMP + L-Glutamate (R01231, EC 6.3.5.2). Catalysed by GMP synthase (glutamine-hydrolysing): guaA.
3) GMP <=> GDP. ATP + GMP <=> ADP + GDP (R00332, EC 2.7.4.8). Catalysed by guanylate kinase: gmk (IPT68_06430).
4) GDP <=> GTP. ATP + GDP <=> ADP + GTP (R00330, EC 2.7.4.6). Catalysed by nucleoside-diphosphate kinase: ndk (IPT68_12665).

Adenine ribonucleotide biosynthesis, IMP => ADP,ATP (module M00049, complete in this genome)
1) IMP => N6-(1,2-Dicarboxyethyl)-AMP. GTP + IMP + L-Aspartate <=> GDP + Orthophosphate + N6-(1,2-Dicarboxyethyl)-AMP (R01135, EC 6.3.4.4). Catalysed by adenylosuccinate synthase: IPT68_19605.
2) N6-(1,2-Dicarboxyethyl)-AMP => AMP. N6-(1,2-Dicarboxyethyl)-AMP <=> Fumarate + AMP (R01083, EC 4.3.2.2). Catalysed by adenylosuccinate lyase: IPT68_05445.
3) AMP <=> ADP. ATP + AMP <=> 2 ADP (R00127, EC 2.7.4.3). Catalysed by adenylate kinase: IPT68_21575.
4) ADP <=> ATP. ATP + NDP <=> ADP + Nucleoside triphosphate (R00331, EC 2.7.4.6). Catalysed by nucleoside-diphosphate kinase: ndk.

Deoxyribonucleotide biosynthesis, ADP/GDP/CDP/UDP => dATP/dGTP/dCTP/dUTP (module M00053, complete in this genome)
1) ADP => dADP. dADP + Thioredoxin disulfide + H2O <=> Thioredoxin + ADP (R02017, EC 1.17.4.1). Catalysed by ribonucleoside-diphosphate reductase alpha chain: IPT68_24110, IPT68_27530; ribonucleoside-diphosphate reductase beta chain: IPT68_24105.
2) dADP <=> dATP. ATP + dADP <=> ADP + dATP (R01137, EC 2.7.4.6). Catalysed by nucleoside-diphosphate kinase: ndk.
3) New starting compound: GDP => dGDP. dGDP + Thioredoxin disulfide + H2O <=> GDP + Thioredoxin (R02019, EC 1.17.4.1). Catalysed by ribonucleoside-diphosphate reductase alpha chain: IPT68_24110, IPT68_27530; ribonucleoside-diphosphate reductase beta chain: IPT68_24105.
4) dGDP <=> dGTP. ATP + dGDP <=> ADP + dGTP (R01857, EC 2.7.4.6). Catalysed by nucleoside-diphosphate kinase: ndk.
5) New starting compound: CDP => dCDP. dCDP + Thioredoxin disulfide + H2O <=> Thioredoxin + CDP (R02024, EC 1.17.4.1). Catalysed by ribonucleoside-diphosphate reductase alpha chain: IPT68_24110, IPT68_27530; ribonucleoside-diphosphate reductase beta chain: IPT68_24105.
6) dCDP => dCTP. ATP + dCDP <=> ADP + dCTP (R02326, EC 2.7.4.6). Catalysed by nucleoside-diphosphate kinase: ndk.
7) New starting compound: UDP => dUDP. dUDP + Thioredoxin disulfide + H2O <=> Thioredoxin + UDP (R02018, EC 1.17.4.1). Catalysed by ribonucleoside-diphosphate reductase alpha chain: IPT68_24110, IPT68_27530; ribonucleoside-diphosphate reductase beta chain: IPT68_24105.
8) dUDP => dUTP. ATP + dUDP <=> ADP + dUTP (R02331, EC 2.7.4.6). Catalysed by nucleoside-diphosphate kinase: ndk.

Guanine ribonucleotide degradation, GMP => Urate (module M00959, partly present)
1) GMP => Guanosine. GMP + H2O <=> Guanosine + Orthophosphate (R01227, EC 3.1.3.5). Catalysed by 5'-nucleotidase: IPT68_17170; 5'-nucleotidase: IPT68_13835.
2) Guanosine <=> Guanine. Guanosine + Orthophosphate <=> Guanine + alpha-D-Ribose 1-phosphate (R02147, EC 2.4.2.1). Catalysed by purine-nucleoside phosphorylase: IPT68_22685; purine-nucleoside/S-methyl-5'-thioadenosine phosphorylase / adenosine deaminase: pgeF.
3) Guanine => Xanthine. Reaction R01676.
4) Xanthine => Urate. Reaction R02103 (IPT68_03180, IPT68_04765, IPT68_03185, IPT68_04770, IPT68_03190, IPT68_04775), as in step 1 of module M00546.

Further reactions
  D-Ribose 5-phosphate => 5-Phospho-alpha-D-ribose 1-diphosphate. ATP + D-Ribose 5-phosphate <=> AMP + 5-Phospho-alpha-D-ribose 1-diphosphate (R01049, EC 2.7.6.1). Catalysed by ribose-phosphate pyrophosphokinase: IPT68_15180.
  1-(5'-Phosphoribosyl)-5-amino-4-imidazolecarboxamide <=> 5-Amino-4-imidazolecarboxyamide. 1-(5'-Phosphoribosyl)-5-amino-4-imidazolecarboxamide + Diphosphate <=> 5-Amino-4-imidazolecarboxyamide + 5-Phospho-alpha-D-ribose 1-diphosphate (R04378, EC 2.4.2.7). Catalysed by adenine phosphoribosyltransferase: IPT68_06595.
  Adenine => Hypoxanthine. Adenine + H2O <=> Hypoxanthine + Ammonia (R01244, EC 3.5.4.2). Catalysed by adenine deaminase: IPT68_12205.
  Hypoxanthine => IMP. IMP + Diphosphate <=> Hypoxanthine + 5-Phospho-alpha-D-ribose 1-diphosphate (R01132, EC 2.4.2.8). Catalysed by hypoxanthine phosphoribosyltransferase: hpt (IPT68_20270).
  Adenine <=> Deoxyadenosine. Deoxyadenosine + Orthophosphate <=> Adenine + 2-Deoxy-D-ribose 1-phosphate (R02557, EC 2.4.2.1). Catalysed by purine-nucleoside phosphorylase: IPT68_22685.
  dAMP <=> dADP. ATP + dAMP <=> ADP + dADP (R01547, EC 2.7.4.3). Catalysed by adenylate kinase: IPT68_21575.
  dAMP <=> Deoxyadenosine. dAMP + H2O <=> Deoxyadenosine + Orthophosphate (R02088, EC 3.1.3.5). Catalysed by 5'-nucleotidase: IPT68_17170; 5'-nucleotidase: IPT68_13835.
  Deoxyadenosine => Deoxyinosine. Deoxyadenosine + H2O <=> Deoxyinosine + Ammonia (R02556, EC 3.5.4.4). Catalysed by adenosine deaminase: IPT68_03165, IPT68_21345, IPT68_22580.
  Deoxyinosine <=> Hypoxanthine. Deoxyinosine + Orthophosphate <=> Hypoxanthine + 2-Deoxy-D-ribose 1-phosphate (R02748, EC 2.4.2.1). Catalysed by purine-nucleoside phosphorylase: IPT68_22685.
  AMP <=> Adenine. AMP + Diphosphate <=> Adenine + 5-Phospho-alpha-D-ribose 1-diphosphate (R00190, EC 2.4.2.7). Catalysed by adenine phosphoribosyltransferase: IPT68_06595.
  Adenosine <=> AMP. ATP + Adenosine <=> ADP + AMP (R00185, EC 2.7.1.20). Catalysed by adenosine kinase: IPT68_10145.
  Adenosine <=> Adenine. Adenosine + Orthophosphate <=> Adenine + alpha-D-Ribose 1-phosphate (R01561, EC 2.4.2.1). Catalysed by purine-nucleoside phosphorylase: IPT68_22685; purine-nucleoside/S-methyl-5'-thioadenosine phosphorylase / adenosine deaminase: pgeF.
  Xanthine => Xanthosine 5'-phosphate. Xanthosine 5'-phosphate + Diphosphate <=> Xanthine + 5-Phospho-alpha-D-ribose 1-diphosphate (R02142, EC 2.4.2.8). Catalysed by hypoxanthine phosphoribosyltransferase: hpt.
  Xanthosine 5'-phosphate => Xanthosine. Xanthosine 5'-phosphate + H2O <=> Xanthosine + Orthophosphate (R02719, EC 3.1.3.5). Catalysed by 5'-nucleotidase: IPT68_17170; 5'-nucleotidase: IPT68_13835.
  Xanthosine <=> Xanthine. Xanthosine + Orthophosphate <=> Xanthine + alpha-D-Ribose 1-phosphate (R02297, EC 2.4.2.1). Catalysed by purine-nucleoside phosphorylase: IPT68_22685.
  Urea => HCO3- + Ammonia. Urea + 2 H2O <=> HCO3- + 2 Ammonia (R13420, EC 3.5.1.5). Catalysed by urease subunit alpha: IPT68_05325, IPT68_26210; urease subunit beta: IPT68_05330; urease subunit gamma: IPT68_05335; urease subunit gamma/beta: ureA (IPT68_26205).
  Carbamoyl phosphate => HCO3- + Ammonia. ATP + Ammonia + HCO3- <=> ADP + Carbamoyl phosphate + H2O (R00150, EC 2.7.2.2). Catalysed by carbamate kinase: IPT68_29915.
  ADP => P1,P4-Bis(5'-adenosyl)tetraphosphate. ADP + ATP <=> Orthophosphate + P1,P4-Bis(5'-adenosyl)tetraphosphate (R00126, EC 2.7.7.53). Catalysed by ATP adenylyltransferase: IPT68_06675.
  ATP => 3',5'-Cyclic AMP. ATP <=> 3',5'-Cyclic AMP + Diphosphate (R00089, EC 4.6.1.1). Catalysed by adenylate cyclase: IPT68_22750.
  GMP => IMP. IMP + Ammonia + NADP+ <=> GMP + NADPH + H+ (R01134, EC 1.7.1.7). Catalysed by GMP reductase: IPT68_06375.
  Guanine => GMP. GMP + Diphosphate <=> Guanine + 5-Phospho-alpha-D-ribose 1-diphosphate (R01229, EC 2.4.2.8). Catalysed by hypoxanthine phosphoribosyltransferase: hpt.
  dGTP => dGMP. dGTP + H2O <=> dGMP + Diphosphate (R01855, EC 3.6.1.-). Catalysed by XTP/dITP diphosphohydrolase: rdgB (IPT68_14070).
  dGMP <=> Deoxyguanosine. dGMP + H2O <=> Deoxyguanosine + Orthophosphate (R01968, EC 3.1.3.5). Catalysed by 5'-nucleotidase: IPT68_17170; 5'-nucleotidase: IPT68_13835.
  dGMP <=> dGDP. ATP + dGMP <=> ADP + dGDP (R02090, EC 2.7.4.8). Catalysed by guanylate kinase: gmk.
  N6-Succino-2-amino-2'-deoxyadenylate => dZMP. N6-Succino-2-amino-2'-deoxyadenylate <=> dZMP + Fumarate (R12851, EC 4.3.2.2). Catalysed by adenylosuccinate lyase: IPT68_05445.
  dZMP => dZDP. dZMP + ATP <=> dZDP + ADP (R12852, EC 2.7.4.8). Catalysed by guanylate kinase: gmk.
  dZDP => dZTP. dZDP + ATP <=> dZTP + ADP (R12853, EC 2.7.4.6). Catalysed by nucleoside-diphosphate kinase: ndk.
  Deoxyguanosine <=> Guanine. Deoxyguanosine + Orthophosphate <=> Guanine + 2-Deoxy-D-ribose 1-phosphate (R01969, EC 2.4.2.1). Catalysed by purine-nucleoside phosphorylase: IPT68_22685.
  dGTP => Deoxyguanosine. dGTP + H2O <=> Deoxyguanosine + Triphosphate (R01856, EC 3.1.5.1). Catalysed by dGTPase: IPT68_11880.
  GTP => Guanosine 3'-diphosphate 5'-triphosphate. ATP + GTP <=> AMP + Guanosine 3'-diphosphate 5'-triphosphate (R00429, EC 2.7.6.5). Catalysed by GTP diphosphokinase / guanosine-3',5'-bis(diphosphate) 3'-diphosphatase: IPT68_06590, IPT68_27475.
  Guanosine 3'-diphosphate 5'-triphosphate <=> Guanosine 3',5'-bis(diphosphate). Guanosine 3'-diphosphate 5'-triphosphate + H2O <=> Guanosine 3',5'-bis(diphosphate) + Orthophosphate (R03409, EC 3.6.1.11, 3.6.1.40). Catalysed by exopolyphosphatase / guanosine-5'-triphosphate,3'-diphosphate pyrophosphatase: IPT68_15005, IPT68_20510, IPT68_33185.
  Guanosine 3',5'-bis(diphosphate) <=> GDP. Guanosine 3',5'-bis(diphosphate) + H2O <=> GDP + Diphosphate (R00336, EC 3.1.7.2). Catalysed by GTP diphosphokinase / guanosine-3',5'-bis(diphosphate) 3'-diphosphatase: IPT68_06590, IPT68_27475.
  GTP => 3',5'-Cyclic GMP. GTP <=> 3',5'-Cyclic GMP + Diphosphate (R00434, EC 4.6.1.1). Catalysed by adenylate cyclase: IPT68_22750.
  IDP <=> ITP. ATP + IDP <=> ADP + ITP (R00722, EC 2.7.4.6). Catalysed by nucleoside-diphosphate kinase: ndk.
  ITP => IMP. ITP + H2O <=> IMP + Diphosphate (R00720, EC 3.6.1.66). Catalysed by XTP/dITP diphosphohydrolase: rdgB.
  XTP => Xanthosine 5'-phosphate. XTP + H2O <=> Xanthosine 5'-phosphate + Diphosphate (R02720, EC 3.6.1.66). Catalysed by XTP/dITP diphosphohydrolase: rdgB.
  dIDP <=> dITP. ATP + dIDP <=> ADP + dITP (R03530, EC 2.7.4.6). Catalysed by nucleoside-diphosphate kinase: ndk.
  dITP => 2'-Deoxyinosine 5'-phosphate. dITP + H2O <=> 2'-Deoxyinosine 5'-phosphate + Diphosphate (R03531, EC 3.6.1.66). Catalysed by XTP/dITP diphosphohydrolase: rdgB.
  2',3'-Cyclic AMP => 3'-AMP. 2',3'-Cyclic AMP + H2O <=> 3'-AMP (R03537, EC 3.1.4.16). Catalysed by 2',3'-cyclic-nucleotide 2'-phosphodiesterase / 3'-nucleotidase: IPT68_09415.
  3'-AMP => Adenosine. 3'-AMP + H2O <=> Adenosine + Orthophosphate (R01562, EC 3.1.3.6). Catalysed by 2',3'-cyclic-nucleotide 2'-phosphodiesterase / 3'-nucleotidase: IPT68_09415.
  2',3'-Cyclic GMP => Guanosine 3'-phosphate. 2',3'-Cyclic GMP + H2O <=> Guanosine 3'-phosphate (R05135, EC 3.1.4.16). Catalysed by 2',3'-cyclic-nucleotide 2'-phosphodiesterase / 3'-nucleotidase: IPT68_09415.
  Guanosine 3'-phosphate => Guanosine. Guanosine 3'-phosphate + H2O <=> Guanosine + Orthophosphate (R02148, EC 3.1.3.6). Catalysed by 2',3'-cyclic-nucleotide 2'-phosphodiesterase / 3'-nucleotidase: IPT68_09415.
  Sulfate => Adenylyl sulfate. ATP + Sulfate <=> Diphosphate + Adenylyl sulfate (R00529, EC 2.7.7.4). Catalysed by sulfate adenylyltransferase subunit 1: IPT68_28695; sulfate adenylyltransferase subunit 2: cysD (IPT68_28700).
  Adenylyl sulfate => 3'-Phosphoadenylyl sulfate. ATP + Adenylyl sulfate <=> ADP + 3'-Phosphoadenylyl sulfate (R00509, EC 2.7.1.25). Catalysed by adenylylsulfate kinase: cysC (IPT68_28705).
  Adenylyl sulfate => P1,P4-Bis(5'-adenosyl)tetraphosphate. Adenylyl sulfate + ATP <=> Sulfate + P1,P4-Bis(5'-adenosyl)tetraphosphate (R01618, EC 2.7.7.53). Catalysed by ATP adenylyltransferase: IPT68_06675.

Modules complete in this genome
  De novo purine biosynthesis, PRPP + glutamine => IMP (M00048)
  Adenine ribonucleotide biosynthesis, IMP => ADP,ATP (M00049)
  Guanine ribonucleotide biosynthesis, IMP => GDP,GTP (M00050)
  Deoxyribonucleotide biosynthesis, ADP/GDP/CDP/UDP => dATP/dGTP/dCTP/dUTP (M00053)
  PRPP biosynthesis, ribose-5P => PRPP (M00005)
  Purine degradation, xanthine => urea (M00546)
  Adenine ribonucleotide degradation, AMP => Urate (M00958)
